# Integrin signaling - Nomascus leucogenys (northern white-cheeked gibbon)
KEGG pathway nle04518
Organism: Nomascus leucogenys (northern white-cheeked gibbon) (Eukaryotes > Animals > Mammals > Primates)
Projected from a reference pathway through KEGG orthologs, so not all of it need apply to this organism.

[Interactions and regulation (reference wiring, genes placed by orthology)]
LAMC3 group (LAMC3, LAMB4, LAMA2, LAMA1, LAMA5, LAMA3, LAMA4, LAMB1, LAMB2, LAMB3, LAMC1, LAMC2) activates the complex of ITGB1 + ITGA3.
VCAM1 activates the complex of ITGA9 + ITGB1.
FN1 activates the complex of ITGB1 + ITGA5.
FN1 activates the complex of ITGAV + ITGB1.
COL1A2 group (COL1A2, COL1A1, COL2A1, COL4A2, COL4A6, COL4A5, COL4A4, COL4A3, COL4A1, COL6A3, COL6A5, COL6A6, COL6A1, COL6A2, COL9A3, COL9A1, COL9A2, 100583380 [COL6A], 115834119 [COL6A]) activates the complex of ITGB1 + ITGA1.
LAMC3 group activates the complex of ITGB1 + ITGA1.
COL1A2 group activates the complex of ITGA2 + ITGB1.
LAMC3 group activates the complex of ITGA2 + ITGB1.
100579593 [CHAD]/115830385 [CHAD] activates the complex of ITGA2 + ITGB1.
RELN activates the complex of ITGB1 + ITGA3.
THBS2 group (THBS2, COMP, THBS4, THBS3, THBS1) activates the complex of ITGB1 + ITGA3.
LAMC3 group activates the complex of ITGB1 + ITGA6.
SPP1 activates the complex of ITGA9 + ITGB1.
TNN group (TNN, TNR, TNXB, TNC) activates the complex of ITGA9 + ITGB1.
VCAM1 activates the complex of ITGB1 + ITGA4.
ICAM4 activates the complex of ITGB1 + ITGA4.
100597148 [MADCAM1]/115831193 [MADCAM1] activates the complex of ITGB1 + ITGA4.
CDH1 activates the complex of ITGAE + ITGB7.
ICAM1 group (ICAM1, ICAM2, ICAM3, ICAM4) activates the complex of ITGAL + ITGB2.
C3 activates the complex of ITGAM + ITGB2.
ICAM1/ICAM4 activates the complex of ITGAM + ITGB2.
FGA/FGB/FGG activates the complex of ITGAM + ITGB2.
FN1 activates the complex of ITGA8 + ITGB1.
VTN activates the complex of ITGA8 + ITGB1.
TNN group activates the complex of ITGA8 + ITGB1.
FBN1 activates the complex of ITGB1 + ITGA5.
DSPP activates the complex of ITGB1 + ITGA5.
SPP1 activates the complex of ITGB1 + ITGA5.
THBS2 group activates the complex of ITGB1 + ITGA5.
SPP1 activates the complex of ITGAV + ITGB1.
VTN activates the complex of ITGAV + ITGB1.
VTN activates the complex of ITGAV + ITGB3.
FN1 activates the complex of ITGAV + ITGB3.
VWF activates the complex of ITGAV + ITGB3.
SPP1 activates the complex of ITGAV + ITGB3.
COL1A2 group activates the complex of ITGA10 + ITGB1.
COL1A2 group activates the complex of ITGA11 + ITGB1.
LAMC3 group activates the complex of ITGB1 + ITGA7.
LAMC3 group activates the complex of ITGA6 + ITGB4.
FN1 activates the complex of ITGA4 + ITGB7.
FN1 activates the complex of ITGB1 + ITGA4.
SPP1 activates the complex of ITGB1 + ITGA4.
THBS2 group activates the complex of ITGB1 + ITGA4.
100597148 [MADCAM1]/115831193 [MADCAM1] activates the complex of ITGA4 + ITGB7.
VCAM1 activates the complex of ITGA4 + ITGB7.
C3 activates the complex of ITGAX + ITGB2.
ICAM1/ICAM4 activates the complex of ITGAX + ITGB2.
FGA/FGB/FGG activates the complex of ITGAX + ITGB2.
ICAM3 activates the complex of ITGAD + ITGB2.
VCAM1 activates the complex of ITGAD + ITGB2.
FGA/FGB/FGG activates the complex of ITGAD + ITGB2.
The complex of NPNT + FREM1/FREM2 + FRAS1 activates the complex of ITGA8 + ITGB1.
FN1 activates the complex of ITGA2B + ITGB3.
VWF activates the complex of ITGA2B + ITGB3.
THBS2 group activates the complex of ITGA2B + ITGB3.
FGA/FGB/FGG activates the complex of ITGA2B + ITGB3.
THBS2 group activates the complex of ITGAV + ITGB3.
VTN activates the complex of ITGAV + ITGB5.
IBSP activates the complex of ITGAV + ITGB5.
SPP1 activates the complex of ITGAV + ITGB5.
DMP1 activates the complex of ITGAV + ITGB3.
FGA/FGB/FGG activates the complex of ITGAV + ITGB3.
TGFB1 activates the complex of ITGAV + ITGB5.
SPP1 activates the complex of ITGA4 + ITGB7.
FN1 activates the complex of ITGAD + ITGB2.
VTN activates the complex of ITGA2B + ITGB3.
FN1 activates the complex of ITGB6 + ITGAV.
TNN group activates the complex of ITGB6 + ITGAV.
FN1 activates the complex of ITGB8 + ITGAV.
DSPP activates the complex of ITGB6 + ITGAV.
TGFB1 activates the complex of ITGB6 + ITGAV.
TGFB1 activates the complex of ITGB8 + ITGAV.
COL1A1 group (LAMC3, COL1A2, COL1A1, COL2A1, COL4A2, COL4A6, COL4A5, COL4A4, COL4A3, COL4A1, COL6A3, COL6A5, COL6A6, COL6A1, COL6A2, COL9A3, COL9A1, COL9A2, THBS2, COMP, THBS4, THBS3, FREM1, FREM2, DMP1, DSPP, FBN1, FGA, FGB, FGG, LAMB4, FN1, NPNT, LAMA2, LAMA1, TNN, TNR, TNXB, TNC, IBSP, ICAM1, ICAM2, ICAM3, ICAM4, LAMA5, LAMA3, LAMA4, LAMB1, LAMB2, LAMB3, LAMC1, LAMC2, RELN, SPP1, TGFB1, THBS1, C3, VCAM1, VTN, VWF, FRAS1, CDH1, 100579593 [CHAD], 115830385 [CHAD], 100583380 [COL6A], 115834119 [COL6A], 100597148 [MADCAM1], 115831193 [MADCAM1]) activates the complex of ITGB1 group (ITGB1, ITGB2, ITGB3, ITGB4, ITGB5, ITGB6, ITGB7, ITGB8) + ITGA11 group (ITGA11, ITGA6, ITGA1, ITGA2, ITGA2B, ITGA3, ITGA4, ITGA5, ITGA7, ITGA9, ITGAD, ITGAE, ITGAL, ITGAM, ITGAV, ITGAX, ITGA10, ITGA8).
The complex of ITGB1 group + ITGA11 group activates FLNA/FLNB, TLN1/TLN2, VCL, PXN, ACTN4/ACTN1, FERMT2/FERMT1/FERMT3, the complex of PARVB/PARVG/PARVA + LIMS1/LIMS2 + ILK and SRC.
PXN activates ACTG1/ACTB.
VCL activates ACTG1/ACTB.
TLN1/TLN2 activates ACTG1/ACTB.
FLNA/FLNB activates ACTG1/ACTB.
The complex of PARVB/PARVG/PARVA + LIMS1/LIMS2 + ILK activates ACTG1/ACTB and ARHGEF6.
ARHGEF6 activates RAC1/RAC2/RAC3 and CDC42.
CDC42 indirectly activates ACTG1/ACTB.
RAC1/RAC2/RAC3 indirectly activates ACTG1/ACTB.
ACTN4/ACTN1 activates ACTG1/ACTB.
SRC activates PIK3R3 group (PIK3R3, PIK3R2, PIK3R1, PIK3CD, PIK3CB, PIK3CA).
PIK3R3 group indirectly activates AKT1/AKT2/AKT3.
AKT1/AKT2/AKT3 activates MTOR by phosphorylation.
ILK inhibits GSK3B by phosphorylation.
ILK activates AKT1/AKT2/AKT3 by phosphorylation.
GSK3B inhibits CTNNB1 by phosphorylation.
CTNNB1 indirectly activates CCND1/CCND2/CCND3.
EGF group (EGF, VEGFC, VEGFD, HGF, IGF1, PDGFA, PDGFB, PGF, PDGFC, PDGFD, VEGFA, VEGFB) activates EGFR group (EGFR, ERBB2, FLT1, FLT4, IGF1R, KDR, MET, PDGFRA, PDGFRB).
EGFR group binds NCK2.
NCK2 binds LIMS1/LIMS2.

[Genes]
PIK3CD (100580872): phosphatidylinositol 4,5-bisphosphate 3-kinase catalytic subunit delta isoform isoform X1 [K00922; EC 2.7.1.153]
PIK3CB (100584384): phosphatidylinositol 4,5-bisphosphate 3-kinase catalytic subunit beta isoform isoform X1 [K00922; EC 2.7.1.153]
PIK3CA (100588218): phosphatidylinositol 4,5-bisphosphate 3-kinase catalytic subunit alpha isoform [K00922; EC 2.7.1.153]
CTNNB1 (100583002): catenin beta-1 isoform X1 [K02105]
PIK3R3 (100591270): phosphatidylinositol 3-kinase regulatory subunit gamma isoform X1 [K02649]
PIK3R2 (100599301): phosphatidylinositol 3-kinase regulatory subunit beta [K02649]
PIK3R1 (100605788): phosphatidylinositol 3-kinase regulatory subunit alpha isoform X1 [K02649]
GSK3B (100606885): glycogen synthase kinase-3 beta isoform X1 [K03083; EC 2.7.11.26]
VWF (100580759): von Willebrand factor [K03900]
FGA (100607544): fibrinogen alpha chain [K03903]
FGB (100606953): fibrinogen beta chain isoform X1 [K03904]
FGG (100579325): fibrinogen gamma chain isoform X1 [K03905]
C3 (100598784): complement C3 [K03990]
EGF (100588963): pro-epidermal growth factor isoform X1 [K04357]
PDGFA (100583683): platelet-derived growth factor subunit A isoform X6 [K04359]
EGFR (100597255): epidermal growth factor receptor isoform X1 [K04361; EC 2.7.10.1]
PDGFRA (100603207): platelet-derived growth factor receptor alpha [K04363; EC 2.7.10.1]
RAC1 (100604516): ras-related C3 botulinum toxin substrate 1 [K04392]
CDC42 (100605245): cell division control protein 42 homolog isoform X1 [K04393]
FLNA (100597513): filamin-A isoform X1 [K04437]
AKT1 (100587109): RAC-alpha serine/threonine-protein kinase [K04456; EC 2.7.11.1]
AKT2 (100587864): RAC-beta serine/threonine-protein kinase isoform X1 [K04456; EC 2.7.11.1]
AKT3 (100604331): RAC-gamma serine/threonine-protein kinase isoform X1 [K04456; EC 2.7.11.1]
CCND1 (100605736): G1/S-specific cyclin-D1 [K04503]
THBS2 (100580032): thrombospondin-2 [K04659]
COMP (100582320): cartilage oligomeric matrix protein [K04659]
THBS4 (100588927): thrombospondin-4 isoform X1 [K04659]
THBS3 (100593174): thrombospondin-3 isoform X1 [K04659]
ERBB2 (100601700): receptor tyrosine-protein kinase erbB-2 isoform X1 [K05083; EC 2.7.10.1]
IGF1R (100593288): insulin-like growth factor 1 receptor isoform X1 [K05087; EC 2.7.10.1]
PDGFRB (100597894): platelet-derived growth factor receptor beta [K05089; EC 2.7.10.1]
FLT1 (100590200): vascular endothelial growth factor receptor 1 isoform X1 [K05096; EC 2.7.10.1]
FLT4 (100582920): vascular endothelial growth factor receptor 3 [K05097; EC 2.7.10.1]
KDR (100604569): vascular endothelial growth factor receptor 2 [K05098; EC 2.7.10.1]
MET (100597172): hepatocyte growth factor receptor isoform X3 [K05099; EC 2.7.10.1]
VEGFA (100601396): vascular endothelial growth factor A isoform X1 [K05448]
VEGFC (100595914): vascular endothelial growth factor C [K05449]
VEGFD (100601827): vascular endothelial growth factor D [K05449]
PDGFC (100585549): platelet-derived growth factor C isoform X1 [K05450]
PDGFD (100586178): platelet-derived growth factor D isoform X1 [K05450]
IGF1 (100595306): insulin-like growth factor I isoform X3 [K05459]
HGF (100586296): hepatocyte growth factor isoform X1 [K05460]
LAMC1 (100607126): laminin subunit gamma-1 [K05635]
LAMB1 (100581721): laminin subunit beta-1 [K05636]
LAMA2 (100583654): laminin subunit alpha-2 [K05637]
LAMA1 (100591959): laminin subunit alpha-1 [K05637]
CDH1 (100596627): cadherin-1 isoform X1 [K05689]
ACTG1 (100598167): actin, cytoplasmic 2 [K05692]
ACTB (100598411): actin, cytoplasmic 1 [K05692]
ACTN4 (100588862): alpha-actinin-4 isoform X2 [K05699]
ACTN1 (100596303): alpha-actinin-1 isoform X1 [K05699]
VCL (100583187): vinculin isoform X1 [K05700]
SRC (100602214): proto-oncogene tyrosine-protein kinase Src isoform X1 [K05704; EC 2.7.10.2]
FN1 (100601303): fibronectin isoform X2 [K05717]
ITGAL (100600240): integrin alpha-L isoform X1 [K05718]
ITGB1 (100595108): integrin beta-1 [K05719]
ARHGEF6 (100595322): rho guanine nucleotide exchange factor 6 isoform X3 [K05729]
PXN (100587836): paxillin isoform X1 [K05760]
COL1A2 (100595865): collagen alpha-2(I) chain [K06236]
COL1A1 (100604090): collagen alpha-1(I) chain [K06236]
COL4A2 (100584285): collagen alpha-2(IV) chain [K06237]
COL4A6 (100587255): collagen alpha-6(IV) chain isoform X3 [K06237]
COL4A5 (100588259): collagen alpha-5(IV) chain [K06237]
COL4A4 (100598507): collagen alpha-4(IV) chain [K06237]
COL4A3 (100598848): collagen alpha-3(IV) chain [K06237]
COL4A1 (100603791): collagen alpha-1(IV) chain isoform X1 [K06237]
100583380: collagen alpha-4(VI) chain-like [K06238]
COL6A3 (100590247): collagen alpha-3(VI) chain isoform X1 [K06238]
COL6A5 (100598572): collagen alpha-5(VI) chain isoform X2 [K06238]
COL6A6 (100600267): collagen alpha-6(VI) chain [K06238]
COL6A1 (100602363): collagen alpha-1(VI) chain [K06238]
COL6A2 (100602701): LOW QUALITY PROTEIN: collagen alpha-2(VI) chain [K06238]
115834119: LOW QUALITY PROTEIN: collagen alpha-2(VI) chain-like [K06238]
LAMA5 (100581144): laminin subunit alpha-5 isoform X1 [K06240]
LAMA3 (100601935): laminin subunit alpha-3 isoform X1 [K06240]
LAMA4 (100587786): laminin subunit alpha-4 [K06241]
LAMB2 (100591482): laminin subunit beta-2 isoform X1 [K06243]
LAMB3 (100593136): laminin subunit beta-3 [K06244]
LAMB4 (100581377): laminin subunit beta-4 isoform X1 [K06245]
LAMC2 (100581925): laminin subunit gamma-2 [K06246]
LAMC3 (100602023): laminin subunit gamma-3 [K06247]
100579593: chondroadherin [K06248]
115830385: chondroadherin [K06248]
RELN (100593340): reelin [K06249; EC 3.4.21.-]
SPP1 (100594369): secreted phosphoprotein 1 [K06250]
VTN (100592274): vitronectin [K06251]
TNN (100580126): tenascin-N isoform X1 [K06252]
TNR (100581667): tenascin-R isoform X1 [K06252]
TNXB (100597679): tenascin-X isoform X1 [K06252]
TNC (100598677): tenascin [K06252]
IBSP (100581052): integrin binding sialoprotein [K06253]
TLN1 (100592758): talin-1 isoform X1 [K06271]
TLN2 (100597335): talin-2 isoform X1 [K06271]
ILK (100598379): integrin-linked protein kinase isoform X2 [K06272; EC 2.7.11.1]
PARVB (100585823): beta-parvin isoform X1 [K06275]
PARVG (100586138): gamma-parvin [K06275]
PARVA (100596118): alpha-parvin [K06275]
ITGAM (100603969): integrin alpha-M [K06461]
ITGAX (100595603): integrin alpha-X [K06462]
ITGB2 (100600337): integrin beta-2 isoform X1 [K06464]
ITGA2B (100601385): integrin alpha-IIb [K06476]
ITGA1 (100587675): integrin alpha-1 [K06480]
ITGA2 (100588661): integrin alpha-2 isoform X1 [K06481]
ITGA3 (100596503): integrin alpha-3 isoform X1 [K06482]
ITGA4 (100602993): integrin alpha-4 isoform X1 [K06483]
ITGA5 (100606925): integrin alpha-5 [K06484]
ITGA6 (100600735): integrin alpha-6 isoform X2 [K06485]
ICAM3 (100588113): intercellular adhesion molecule 3 isoform X1 [K06486]
ITGAV (100604485): integrin alpha-V isoform X1 [K06487]
ICAM1 (100593834): intercellular adhesion molecule 1 [K06490]
ITGB3 (100593791): integrin beta-3 [K06493]
ICAM2 (100606770): intercellular adhesion molecule 2 isoform X3 [K06523]
ITGAE (100586118): integrin alpha-E [K06524]
ITGB4 (100606975): integrin beta-4 isoform X1 [K06525]
VCAM1 (100584229): vascular cell adhesion protein 1 isoform X1 [K06527]
ICAM4 (100594176): intercellular adhesion molecule 4 isoform X1 [K06581]
ITGA7 (100589979): integrin alpha-7 isoform X1 [K06583]
ITGA8 (100603717): integrin alpha 8 [K06584]
ITGA9 (100595679): integrin alpha 9 [K06585]
ITGA10 (100590974): integrin alpha 10 [K06586]
ITGA11 (100589734): integrin alpha 11 [K06587]
ITGB5 (100592156): integrin beta-5 isoform X1 [K06588]
ITGB6 (100601748): integrin beta-6 isoform X2 [K06589]
ITGB7 (100590097): integrin beta-7 [K06590]
ITGB8 (100589408): integrin beta-8 [K06591]
ITGAD (100604306): integrin alpha-D isoform X1 [K06594]
100597148: mucosal vascular addressin cell adhesion molecule 1 [K06779]
115831193: mucosal vascular addressin cell adhesion molecule 1 [K06779]
NPNT (100601218): nephronectin [K06824]
FBN1 (100591311): fibrillin 1 [K06825]
MTOR (100594291): serine/threonine-protein kinase mTOR isoform X1 [K07203; EC 2.7.11.1]
RAC2 (100598232): ras-related C3 botulinum toxin substrate 2 [K07860]
RAC3 (100602123): ras-related C3 botulinum toxin substrate 3 isoform X3 [K07861]
COL9A3 (100584023): collagen type IX alpha [K08131]
COL9A1 (100601529): collagen type IX alpha [K08131]
COL9A2 (100605476): collagen type IX alpha [K08131]
CCND2 (100585770): G1/S-specific cyclin-D2 [K10151]
CCND3 (100580170): G1/S-specific cyclin-D3 isoform X1 [K10152]
TGFB1 (100581386): transforming growth factor beta-1 proprotein isoform X2 [K13375]
THBS1 (100603886): thrombospondin-1 [K16857]
VEGFB (100599288): vascular endothelial growth factor B isoform X2 [K16858]
PGF (100600228): placenta growth factor [K16859]
FERMT1 (100587638): fermitin family homolog 1 [K17082]
FERMT2 (100585383): kindlin 2 [K17083]
FERMT3 (100597926): fermitin family homolog 3 [K17084]
PDGFB (100586714): platelet-derived growth factor subunit B [K17386]
COL2A1 (100588525): collagen type II alpha [K19719]
NCK2 (100607084): NCK adaptor protein 2 [K19862]
DMP1 (100580509): dentin matrix acidic phosphoprotein 1 [K23328]
LIMS1 (100583230): LIM and senescent cell antigen-like-containing domain protein 1/2 [K23354]
LIMS2 (100595013): LIM and senescent cell antigen-like-containing domain protein 1/2 [K23354]
FRAS1 (100607011): extracelluar matrix protein FRAS1 [K23379]
FREM1 (100586690): FRAS1-related extracelluar matrix protein 1/2 [K23380]
FREM2 (100589856): FRAS1-related extracelluar matrix protein 1/2 [K23380]
DSPP (100580167): dentin sialophosphoprotein [K23573]
FLNB (100603369): filamin-B [K27392]
